Cytoskeleton organisation > microfilament network > actin filament protein
Triticum dicoccoides, MapMan bin assignment (PLAZA 5.0)

Identifier: 20.2.1
Parent bin: Cytoskeleton organisation > microfilament network

Genes assigned to this bin (14):
LOC119286869, LOC119308205, LOC119298695, TRIDC1BG046410, LOC119294846, LOC119277708, LOC119358693, TRIDC1AG040780, LOC119336686, LOC119271607, LOC119269698, LOC119312697, LOC119302372, LOC119287543
